Thiamine biosynthesis in Oceanimonas GK1

Genome GCF_000243075.1 (Gammaproteobacteria); 9 of 11 orthologous groups present.

- ThiC, 4-amino-2-methyl-5-hydroxymethylpyrimidine (HMP) synthase ThiC (COG0422; EC 4.1.99.17): GU3_RS01695 (WP_014290830.1, 651 aa)
  5-amino-1-(5-phospho-beta-D-ribosyl)imidazole + S-adenosyl-L-methionine = 4-amino-2-methyl-5-(phosphooxymethyl)pyrimidine + CO + 5'-deoxyadenosine + formate + L-methionine + 3 H(+)
- ThiD, Hydroxymethylpyrimidine/phosphomethylpyrimidine kinase (COG0351; EC 2.7.1.49;EC 2.7.4.7): GU3_RS01690 (WP_014290829.1, 502 aa), GU3_RS02565 (WP_148265838.1, 268 aa)
  4-amino-5-hydroxymethyl-2-methylpyrimidine + ATP = 4-amino-2-methyl-5-(phosphooxymethyl)pyrimidine + ADP + H(+); 4-amino-2-methyl-5-(phosphooxymethyl)pyrimidine + ATP = 4-amino-2-methyl-5-(diphosphooxymethyl)pyrimidine + ADP
- ThiS, Sulfur carrier protein ThiS (COG2104): GU3_RS01680 (WP_014290827.1, 66 aa)
- ThiE, Thiamine monophosphate synthase (COG0352; EC 2.5.1.3): GU3_RS01650 (WP_014290821.1, 204 aa), GU3_RS01690 (WP_014290829.1, 502 aa)
  (1) 2-[(2R,5Z)-2-carboxy-4-methylthiazol-5(2H)-ylidene]ethyl phosphate + 4-amino-2-methyl-5-(diphosphooxymethyl)pyrimidine + 2 H(+) = thiamine phosphate + CO2 + diphosphate. (2) 2-(2-carboxy-4-methylthiazol-5-yl)ethyl phosphate + 4-amino-2-methyl-5-(diphosphooxymethyl)pyrimidine + 2 H(+) = thiamine phosphate + CO2 + diphosphate. (3) 4-methyl-5-(2-phosphooxyethyl)-thiazole + 4-amino-2-methyl-5-(diphosphooxymethyl)pyrimidine + H(+) = thiamine phosphate + diphosphate
- ThiI, Adenylyl- and sulfurtransferase ThiI (COG0301; EC 2.8.1.4): GU3_RS06145 (WP_014291662.1, 482 aa)
  [ThiI sulfur-carrier protein]-S-sulfanyl-L-cysteine + a uridine in tRNA + 2 reduced [2Fe-2S]-[ferredoxin] + ATP + H(+) = [ThiI sulfur-carrier protein]-L-cysteine + a 4-thiouridine in tRNA + 2 oxidized [2Fe-2S]-[ferredoxin] + AMP + diphosphate
- ThiG, Thiazole synthase ThiGH, ThiG subunit (COG2022; EC 2.8.1.10): GU3_RS01675 (WP_014290826.1, 256 aa)
  [ThiS sulfur-carrier protein]-C-terminal-Gly-aminoethanethioate + 2-iminoacetate + 1-deoxy-D-xylulose 5-phosphate = [ThiS sulfur-carrier protein]-C-terminal Gly-Gly + 2-[(2R,5Z)-2-carboxy-4-methylthiazol-5(2H)-ylidene]ethyl phosphate + 2 H2O + H(+)
- ThiH, 2-iminoacetate synthase ThiH (COG1060; EC 4.1.99.19): GU3_RS01670 (WP_014290825.1, 373 aa)
  L-tyrosine + S-adenosyl-L-methionine + NADPH = 2-iminoacetate + 4-methylphenol + 5'-deoxyadenosine + L-methionine + NADP(+)
- ThiL, Thiamine monophosphate kinase (COG0611; EC 2.7.4.16): GU3_RS06055 (WP_041542977.1, 322 aa)
  thiamine phosphate + ATP = thiamine diphosphate + ADP
- ThiM, Hydroxyethylthiazole kinase (COG2145; EC 2.7.1.50): GU3_RS01655 (WP_014290822.1, 265 aa)
  5-(2-hydroxyethyl)-4-methylthiazole + ATP = 4-methyl-5-(2-phosphooxyethyl)-thiazole + ADP + H(+)
Not found in this genome: ThiN (COG1564), ThiR (COG1992)
